Steroid biosynthesis in Piaya cayana

Class: Lipid metabolism. Proteins placed by automatic annotation (unreviewed entries).

Other members. Genes: Cyp17a1 (PIACAY_R06991, A0A850WPI0)
